(S)-3-hydroxy-3-methylglutaryl-CoA degradation in Ornithorhynchus anatinus

Class: Metabolic intermediate metabolism. Proteins placed by automatic annotation (unreviewed entries).

Sub-pathway: acetoacetate from (S)-3-hydroxy-3-methylglutaryl-CoA
Step 1 of 1: hydroxymethylglutaryl-CoA lyase (EC 4.1.3.4). Genes: HMGCL (A0A6I8N9Z4), HMGCLL1 (A0A6I8NB32)
  (3S)-3-hydroxy-3-methylglutaryl-CoA = acetoacetate + acetyl-CoA [RHEA:24404]
